Organism: Homo sapiens
Evidence: text mining, prediction, high-throughput screens or automatic expansion of pathway diagrams; not curated as such by hand

Text-mined or predicted regulation:
1. Transcription factors without a cited paper, each regulates transcription of [this gene product]: SETDB1, ZNF274 [ReMap, DoRothEA confidence D]

Target: ZNF560
Identifier: Q96MR9
Protein name: Zinc finger protein 560